Organism: Pseudokineococcus marinus. Proteins placed by automatic annotation (unreviewed entries).

Sub-pathway: L-seryl-tRNA(Sec) from L-serine and tRNA(Sec)
Step 1 of 1: serine--tRNA ligase (EC 6.1.1.11). Genes: serS (HLB09_03625, A0A849BMA4)
  tRNA(Ser) + L-serine + ATP = L-seryl-tRNA(Ser) + AMP + diphosphate + H(+) [RHEA:12292]
  tRNA(Sec) + L-serine + ATP = L-seryl-tRNA(Sec) + AMP + diphosphate + H(+) [RHEA:42580]

Pathway: selenocysteinyl-tRNA(Sec) biosynthesis (aminoacyl-trna biosynthesis) in Pseudokineococcus marinus.
